# Sphingolipid metabolism - Aspergillus nidulans
KEGG pathway ani00600
Organism: Aspergillus nidulans (Eukaryotes > Fungi > Ascomycetes > Eurotiomycetes)
The steps and any description are KEGG's general ones. This genome's genes are matched to them by orthology.
Class: Metabolism > Lipid metabolism

Sphingosine biosynthesis (module M00099, complete in this genome):
Step 1: Palmitoyl-CoA => 3-Dehydrosphinganine. Palmitoyl-CoA + L-Serine <=> 3-Dehydrosphinganine + CoA + CO2 (R01281, EC 2.3.1.50). Catalysed by serine palmitoyltransferase: ANIA_10529, ANIA_01102, ANIA_03728.
Step 2: 3-Dehydrosphinganine => Sphinganine. Sphinganine + NADP+ <=> 3-Dehydrosphinganine + NADPH + H+ (R02978, EC 1.1.1.102). Catalysed by 3-dehydrosphinganine reductase: ANIA_01165.
Step 3: Sphinganine => Dihydroceramide. Acyl-CoA + Sphinganine <=> CoA + Dihydroceramide (R06517, EC 2.3.1.297). Catalysed by very-long-chain ceramide synthase: ANIA_02464, ANIA_04332.
Step 4: Dihydroceramide => N-Acylsphingosine. Dihydroceramide + 2 Ferrocytochrome b5 + Oxygen + 2 H+ <=> N-Acylsphingosine + 2 Ferricytochrome b5 + 2 H2O (R06519, EC 1.14.19.17). Catalysed by sphingolipid 4-desaturase/C4-monooxygenase: ANIA_04405.
Step 5: N-Acylsphingosine => Sphingosine. N-Acylsphingosine + H2O <=> Fatty acid + Sphingosine (R01494, EC 3.5.1.23). Catalysed by neutral ceramidase: ANIA_04245.

Sphingosine degradation (module M00100, complete in this genome):
Step 1: Sphingosine => Sphingosine 1-phosphate. Sphingosine + ATP <=> Sphingosine 1-phosphate + ADP (R01926, EC 2.7.1.91). Catalysed by sphingosine kinase: ANIA_01176.
Step 2: Sphingosine 1-phosphate => Ethanolamine phosphate. Sphingosine 1-phosphate <=> Ethanolamine phosphate + Hexadecenal (R06516, EC 4.1.2.27). Catalysed by sphinganine-1-phosphate aldolase: ANIA_01989.

Further reactions:
  N-Acylsphingosine => Glucosylceramide. UDP-glucose + N-Acylsphingosine <=> UDP + Glucosylceramide (R01497, EC 2.4.1.80). Catalysed by ceramide glucosyltransferase: ANIA_08806.
  Dihydroceramide => Sphinganine. Dihydroceramide + H2O <=> Fatty acid + Sphinganine (R06518, EC 3.5.1.23). Catalysed by dihydroceramidase: ANIA_02333, ANIA_10452; neutral ceramidase: ANIA_04245.
  Sphinganine => Sphinganine 1-phosphate. ATP + Sphinganine <=> ADP + Sphinganine 1-phosphate (R02976, EC 2.7.1.91). Catalysed by sphingosine kinase: ANIA_01176.
  Sphinganine 1-phosphate => Ethanolamine phosphate. Sphinganine 1-phosphate <=> Ethanolamine phosphate + Hexadecanal (R02464, EC 4.1.2.27). Catalysed by sphinganine-1-phosphate aldolase: ANIA_01989.
  Sphinganine 1-phosphate => Sphinganine. Sphinganine 1-phosphate + H2O <=> Sphinganine + Orthophosphate (R06520, EC 3.1.3.4, 3.1.3.-). Catalysed by dihydrosphingosine 1-phosphate phosphatase: ANIA_02688.
  Sphinganine => Phytosphingosine. Sphinganine + 2 Ferrocytochrome b5 + Oxygen + 2 H+ <=> Phytosphingosine + 2 Ferricytochrome b5 + H2O (R06525, EC 1.14.18.5). Catalysed by sphinganine C4-monooxygenase: ANIA_00640.
  Phytosphingosine => Phytoceramide. C26-CoA + Phytosphingosine <=> CoA + Phytoceramide (R06527, EC 2.3.1.297). Catalysed by very-long-chain ceramide synthase: ANIA_02464, ANIA_04332.
  Phytoceramide => Phytosphingosine. Phytoceramide + H2O <=> Fatty acid + Phytosphingosine (R06528, EC 3.5.1.23). Catalysed by neutral ceramidase: ANIA_04245.
  Dihydroceramide => Phytoceramide. Dihydroceramide + 2 Ferrocytochrome b5 + Oxygen + 2 H+ <=> Phytoceramide + 2 Ferricytochrome b5 + H2O (R06526, EC 1.14.18.5). Catalysed by sphinganine C4-monooxygenase: ANIA_00640.
  Sphingomyelin => N-Acylsphingosine. Sphingomyelin + H2O <=> N-Acylsphingosine + Choline phosphate (R02541, EC 3.1.4.12). Catalysed by sphingomyelin phosphodiesterase 2: ANIA_03927.
  Digalactosylceramide => Galactosylceramide. Digalactosylceramide + H2O <=> Galactosylceramide + D-Galactose (R04019, EC 3.2.1.22). Catalysed by alpha-galactosidase: ANIA_07152, ANIA_07624, ANIA_08138, ANIA_08392, ANIA_09035.
  Lactosylceramide => Glucosylceramide. Lactosylceramide + H2O <=> Glucosylceramide + D-Galactose (R03355, EC 3.2.1.23). Catalysed by beta-galactosidase: ANIA_02463, ANIA_03201, ANIA_06388.
  Gangliotriaosylceramide-II3 sulfate => Lactosylceramide sulfate. Gangliotriaosylceramide-II3 sulfate + H2O <=> Lactosylceramide sulfate + N-Acetyl-D-galactosamine (R12963, EC 3.2.1.52). Catalysed by hexosaminidase: ANIA_01502, ANIA_02424.
  Globoside => alpha-D-Galactosyl-(1->4)-beta-D-galactosyl-(1->4)-beta-D-glucosyl-(1<->1)-ceramide. alpha-D-Galactosyl-(1->4)-beta-D-galactosyl-(1->4)-beta-D-glucosyl-(1<->1)-ceramide + N-Acetyl-D-galactosamine <=> Globoside + H2O (R04184, EC 3.2.1.52). Catalysed by hexosaminidase: ANIA_01502, ANIA_02424.
  alpha-D-Galactosyl-(1->4)-beta-D-galactosyl-(1->4)-beta-D-glucosyl-(1<->1)-ceramide => Lactosylceramide. alpha-D-Galactosyl-(1->4)-beta-D-galactosyl-(1->4)-beta-D-glucosyl-(1<->1)-ceramide + H2O <=> D-Galactose + Lactosylceramide (R03618, EC 3.2.1.22). Catalysed by alpha-galactosidase: ANIA_07152, ANIA_07624, ANIA_08138, ANIA_08392, ANIA_09035.
  N-Acetyl-D-galactosaminyl-(N-acetylneuraminyl)-D-galactosyl-D-glucosylceramide => GM3. N-Acetyl-D-galactosaminyl-(N-acetylneuraminyl)-D-galactosyl-D-glucosylceramide + H2O <=> GM3 + N-Acetyl-D-galactosamine (R04586, EC 3.2.1.52). Catalysed by hexosaminidase: ANIA_01502, ANIA_02424.
  GA2 => Lactosylceramide. GA2 + H2O <=> Lactosylceramide + N-Acetyl-D-galactosamine (R03492, EC 3.2.1.52). Catalysed by hexosaminidase: ANIA_01502, ANIA_02424.

Modules complete in this genome:
  Sphingosine biosynthesis (M00099)
  Sphingosine degradation (M00100)
  Ceramide biosynthesis (M00094)
